Tricarboxylic acid cycle in Manganibacter manganicus

Class: Carbohydrate metabolism. Proteins placed by automatic annotation (unreviewed entries).

Sub-pathway: isocitrate from oxaloacetate
Step 1 of 2: citrate synthase (unknown stereospecificity) (EC 2.3.3.16); citrate (Si)-synthase (EC 2.3.3.1). Genes: BFN67_09270 (A0A1V8RJC1)
  oxaloacetate + acetyl-CoA + H2O = citrate + CoA + H(+) [RHEA:16845]
Step 2 of 2: aconitate hydratase (EC 4.2.1.3); 2-methylisocitrate dehydratase (EC 4.2.1.99). Genes: BFN67_10410 (A0A1V8RVM4)
  citrate = D-threo-isocitrate [RHEA:10336]
  (2S,3R)-3-hydroxybutane-1,2,3-tricarboxylate = 2-methyl-cis-aconitate + H2O [RHEA:17941]

Sub-pathway: succinate from succinyl-CoA (ligase route)
Step 1 of 1: succinate--CoA ligase (ADP-forming) (EC 6.2.1.5); succinate--CoA ligase (GDP-forming) (EC 6.2.1.4). Genes: sucD (BFN67_20175, A0A1V8RPE4), sucD (BFN67_10340, A0A1V8RVN4)
  succinate + ATP + CoA = succinyl-CoA + ADP + phosphate [RHEA:17661]
  GTP + succinate + CoA = succinyl-CoA + GDP + phosphate [RHEA:22120]
Step 1 of 1: succinate--CoA ligase (ADP-forming) (EC 6.2.1.5); succinate--CoA ligase (GDP-forming) (EC 6.2.1.4); malate--CoA ligase (EC 6.2.1.9). Genes: sucC (BFN67_20170, A0A1V8RPD9), sucC (BFN67_10345, A0A1V8RVJ9)
  succinate + ATP + CoA = succinyl-CoA + ADP + phosphate [RHEA:17661]
  GTP + succinate + CoA = succinyl-CoA + GDP + phosphate [RHEA:22120]
  (S)-malate + ATP + CoA = (S)-malyl-CoA + ADP + phosphate [RHEA:26193]

Sub-pathway: fumarate from succinate (eukaryal route)
Step 1 of 1: succinate dehydrogenase (EC 1.3.5.1). Genes: BFN67_10240 (A0A1V8RVH1), BFN67_10230 (A0A1V8RVW7)
  a quinone + succinate = fumarate + a quinol [RHEA:40523]

Sub-pathway: (S)-malate from fumarate
Step 1 of 1: fumarate hydratase (EC 4.2.1.2). Genes: fumC (BFN67_02895, A0A1V8RS01)
  (S)-malate = fumarate + H2O [RHEA:12460]

Not placed at a step:
Other members. Genes: BFN67_10245 (A0A1V8RVW8)
